One subsystem of 16bestgem Undaria pinnatifida, a genome-scale metabolic model of Undaria pinnatifida: 4 reactions and 25 genes.

1. Adenosine 5'-monophosphate phosphohydrolase
   AMP + H2O → adenosine + phosphate  (cytosol)
   Genes: (UNPIN0551CG0030) or (UNPIN0036CG0150 and UNPIN0036CG0160 and UNPIN3779CG0010) or (UNPIN0106CG0420 and UNPIN2174CG0040) or (UNPIN0417CG0150 and UNPIN0735CG0060 and UNPIN0417CG0160) or (UNPIN1181CG0020) or (UNPIN0053CG0430) or (UNPIN0223CG0210) or (UNPIN0755CG0060 and UNPIN0183CG0030) or (UNPIN2748CG0010) or (UNPIN2748CG0010 and UNPIN1181CG0020) or (UNPIN0042CG0210)

2. adenosine deaminase
   adenosine + H2O + H+ → inosine + ammonium  (cytosol)
   Genes: (UNPIN0867CG0100) or (UNPIN1578CG0020 and UNPIN0506CG0100) or (UNPIN2002CG0020 and UNPIN0123CG0210) or (UNPIN0253CG0140) or (UNPIN1578CG0020 and UNPIN0506CG0100 and UNPIN0113CG0100) or (UNPIN0858CG0030 and UNPIN0867CG0100)

3. Xanthine:NAD+ oxidoreductase
   hypoxanthine + NAD+ + H2O → xanthine + NADH + H+  (cytosol)
   Genes: UNPIN0769CG0040

4. xanthine:NAD+ oxidoreductase
   xanthine + NAD+ + H2O ⇌ urate + NADH + H+  (cytosol)
   Genes: UNPIN0769CG0040

Genes: UNPIN0867CG0100, UNPIN1578CG0020, UNPIN0506CG0100, UNPIN2002CG0020, UNPIN0123CG0210, UNPIN0253CG0140, UNPIN0113CG0100, UNPIN0858CG0030, UNPIN0551CG0030, UNPIN0036CG0150, UNPIN0036CG0160, UNPIN3779CG0010, UNPIN0106CG0420, UNPIN2174CG0040, UNPIN0417CG0150, UNPIN0735CG0060, UNPIN0417CG0160, UNPIN1181CG0020, UNPIN0053CG0430, UNPIN0223CG0210, UNPIN0755CG0060, UNPIN0183CG0030, UNPIN2748CG0010, UNPIN0042CG0210, UNPIN0769CG0040

Subsystem: adenosine nucleotides degradation II